Organism: Solanum lycopersicum
Source: MapMan bin assignment (MapMan store resource 539)

Genes assigned to this bin (3):
- LOC101248935 (UTP--glucose-1-phosphate uridylyltransferase)
- LOC101250892 (UTP--glucose-1-phosphate uridylyltransferase-like)
- LOC101263844 (RPS2 and Glyco-transfer-GTA type domain-containing protein)

MapMan bin: Carbohydrate metabolism > sucrose metabolism > biosynthesis > cytosolic UDP-glucose pyrophosphorylase
Identifier: 3.1.2.6
Parent bin: Carbohydrate metabolism > sucrose metabolism > biosynthesis
